MapMan bin: Photosynthesis > photophosphorylation > cyclic electron flow
Species: Digitaria exilis
Database: MapMan bin assignment (PLAZA 5.0)
Identifier: 1.1.6
Parent bin: Photosynthesis > photophosphorylation
Child terms with annotated genes: Photosynthesis > photophosphorylation > cyclic electron flow > PGR5-PGRL1 complex (5)

Photosynthesis > photophosphorylation > cyclic electron flow > PGR5-PGRL1 complex (5):
- Dexi6A01G0021720
- Dexi6B01G0020750
- Dexi9A01G0000400
- Dexi9A01G0000410
- Dexi9B01G0000400
